CTP biosynthesis via de novo pathway in Pullulanibacillus camelliae

Class: Pyrimidine metabolism. Proteins placed by automatic annotation (unreviewed entries).

Sub-pathway: UDP from UMP (UMPK route)
Step 1 of 1: UMP kinase (EC 2.7.4.22). Genes: pyrH (GCM10011391_26380, A0A8J2YJ63)
  UMP + ATP = UDP + ADP [RHEA:24400]

Sub-pathway: CTP from UDP
Step 2 of 2: CTP synthase (glutamine hydrolyzing) (EC 6.3.4.2). Genes: pyrG (GCM10011391_03990, A0A8J2VEB7)
  UTP + L-glutamine + ATP + H2O = CTP + L-glutamate + ADP + phosphate + 2 H(+) [RHEA:26426]
  L-glutamine + H2O = L-glutamate + NH4(+) [RHEA:15889]
  UTP + NH4(+) + ATP = CTP + ADP + phosphate + 2 H(+) [RHEA:16597]
